Organism: Nymphaea colorata

Inferred computationally, by protein orthology, from the curated rice pathway; names of forms and residue numbers follow that pathway's proteins.

Steps, following the curated links (steps without a link are placed after those that make their inputs):

Step 1: Conversion of N-acetylglutamyl phosphate to N-acetyl-L-glutamate-5-semialdehyde
Inputs: N-acetylglutamyl-phosphate + NADPH
Outputs: N-acetyl-L-glutamate 5-semialdehyde + NADP+ + Pi
Compartment: plastid stroma
Enzyme or catalyst: NC4G0030660, N-acetyl-gamma-glutamyl-phosphate reductase (NADP+) activity (EC 1.2.1.38)
Where:
  N-acetylglutamyl-phosphate = N-acetyl-L-gamma-glutamyl phosphate
  N-acetyl-L-glutamate 5-semialdehyde = 2-acetamido-5-oxopentanoic acid
Next: step 2

Step 2: Conversion of L-Glu to N-acetyl-L-ornithine
Inputs: L-Glu + N-acetyl-L-glutamate 5-semialdehyde
Outputs: N-acetyl-L-ornithine + 2OG
Compartment: plastid stroma
Enzyme or catalyst: NC14G0175260, aspartate-semialdehyde dehydrogenase (NADP+) activity (EC 1.2.1.11)
Where:
  L-Glu = L-glutamate(1-)
  N-acetyl-L-ornithine = N(2)-acetyl-L-ornithine
  2OG = 2-oxoglutarate(2-)
Next: step 3
Leads on, in another pathway, to: Synthesis of L-Ornithine catalyzed by deacetylase

Step 3: Synthesis of L-Ornithine catalyzed by acetyltransferase
Inputs: N-acetyl-L-ornithine + L-Glu
Outputs: L-Orn + NAcGlu
Compartment: plastid stroma
Enzyme or catalyst: NC6G0257110, L-glutamate N-acetyltransferase activity, acting on acetyl-L-ornithine as donor (EC 2.3.1.35)
Where:
  L-Orn = L-ornithinium(1+)
  NAcGlu = N-acetyl-L-glutamic acid

Step 4: Conversion of L-citrulline to L-argininosuccinate
Inputs: L-Asp + L-Cit + ATP
Outputs: N-(L-Arginino)succinate + PPi + adenosine 5'-monophosphate
Compartment: plastid stroma
Enzyme or catalyst: NC3G0205770, argininosuccinate synthase activity (EC 6.3.4.5)
Where:
  L-Asp = L-aspartate(1-)
  L-Cit = L-citrulline zwitterion
  N-(L-Arginino)succinate = (N(omega)-L-arginino)succinate(1-)

Step 5: L-Glu converts to NAcGlu
Inputs: L-Glu + Ac-CoA
Outputs: NAcGlu + CoA-SH
Compartment: plastid stroma
Enzyme or catalyst: NC3G0225570, L-glutamate N-acetyltransferase activity, acting on acetyl-CoA as donor (EC 2.3.1.1)
Where:
  Ac-CoA = acetyl-CoA(4-)
  CoA-SH = coenzyme A(4-)

Members (5): NC14G0175260, NC3G0205770, NC3G0225570, NC4G0030660, NC6G0257110

Name of the pathway: Arginine biosynthesis II (acetyl cycle)
Plant Reactome R-NCO-1119622; GO: obsolete L-arginine biosynthetic process via ornithine (GO:0042450)

Part of: Amino acid biosynthesis